A KEGG organism pathway
Organism: Pukyongia salina (Prokaryotes > Bacteria > Bacteroidota > Pukyongia)
Projected from a reference pathway through KEGG orthologs, so not all of it need apply to this organism.
Only part of this genome's gene assignments is listed here.

Reaction sequence 1
Step 1: Pyruvate + Thiamin diphosphate => 2-(alpha-Hydroxyethyl)thiamine diphosphate. Pyruvate + Thiamin diphosphate <=> 2-(alpha-Hydroxyethyl)thiamine diphosphate + CO2 (R00014, EC 1.2.4.1). Catalysed by pyruvate dehydrogenase E1 component subunit alpha: pdhA (C5O00_02615); pyruvate dehydrogenase E1 component subunit beta: C5O00_03120.
Step 2: 2-(alpha-Hydroxyethyl)thiamine diphosphate + Enzyme N6-(lipoyl)lysine <=> [Dihydrolipoyllysine-residue acetyltransferase] S-acetyldihydrolipoyllysine + Thiamin diphosphate (R03270, EC 1.2.4.1). Catalysed by pyruvate dehydrogenase E1 component subunit alpha: pdhA; pyruvate dehydrogenase E1 component subunit beta: C5O00_03120.
Step 3: [Dihydrolipoyllysine-residue acetyltransferase] S-acetyldihydrolipoyllysine => Acetyl-CoA + Enzyme N6-(dihydrolipoyl)lysine. Acetyl-CoA + Enzyme N6-(dihydrolipoyl)lysine <=> CoA + [Dihydrolipoyllysine-residue acetyltransferase] S-acetyldihydrolipoyllysine (R02569, EC 2.3.1.12). Catalysed by pyruvate dehydrogenase E2 component (dihydrolipoyllysine-residue acetyltransferase): C5O00_02610.
- Alternative to steps 1-3: Pyruvate => Acetyl-CoA. Pyruvate + CoA + NAD+ <=> Acetyl-CoA + CO2 + NADH + H+ (R00209, EC 1.2.1.104). Catalysed by pyruvate dehydrogenase E1 component subunit alpha: pdhA; pyruvate dehydrogenase E1 component subunit beta: C5O00_03120; dihydrolipoyl dehydrogenase: lpdA (C5O00_11160), lpdA (C5O00_12050); pyruvate dehydrogenase E2 component (dihydrolipoyllysine-residue acetyltransferase): C5O00_02610.
Step 4: Enzyme N6-(dihydrolipoyl)lysine <=> Enzyme N6-(lipoyl)lysine. Enzyme N6-(dihydrolipoyl)lysine + NAD+ <=> Enzyme N6-(lipoyl)lysine + NADH + H+ (R07618, EC 1.8.1.4). Catalysed by dihydrolipoyl dehydrogenase: lpdA.

Reaction sequence 2
Step 1: Glycine + Lipoylprotein <=> [Protein]-S8-aminomethyldihydrolipoyllysine + CO2 (R03425, EC 1.4.4.2). Catalysed by glycine cleavage system P protein (glycine dehydrogenase): gcvP (C5O00_02550).
Step 2: [Protein]-S8-aminomethyldihydrolipoyllysine + Tetrahydrofolate <=> Dihydrolipoylprotein + 5,10-Methylenetetrahydrofolate + Ammonia (R04125, EC 2.1.2.10). Catalysed by glycine cleavage system T protein (aminomethyltransferase): gcvT (C5O00_12250).
Step 3: Dihydrolipoylprotein <=> Lipoylprotein. Dihydrolipoylprotein + NAD+ <=> Lipoylprotein + NADH + H+ (R03815, EC 1.8.1.4). Catalysed by dihydrolipoyl dehydrogenase: lpdA.
Step 4: From the substrate of step 2: Glycine + Tetrahydrofolate => Ammonia + 5,10-Methylenetetrahydrofolate. Glycine + Tetrahydrofolate + NAD+ <=> 5,10-Methylenetetrahydrofolate + Ammonia + CO2 + NADH + H+ (R01221, EC 1.4.1.27). Catalysed by glycine cleavage system P protein (glycine dehydrogenase): gcvP; dihydrolipoyl dehydrogenase: lpdA; glycine cleavage system T protein (aminomethyltransferase): gcvT; glycine cleavage system H protein: gcvH (C5O00_03550).

Reaction sequence 3 (genes listed for only part of it)
Step 1: Octanoyl-[acp] => [Lipoyl-carrier protein E2]-N6-octanoyl-L-lysine. Reaction R12427.
Step 2: [Lipoyl-carrier protein E2]-N6-octanoyl-L-lysine => Enzyme N6-(dihydrolipoyl)lysine. [Lipoyl-carrier protein E2]-N6-octanoyl-L-lysine + [Fe-S] cluster scaffold protein carrying a [4Fe-4S]2+ cluster + 2 S-Adenosyl-L-methionine + 2 Reduced [2Fe-2S] ferredoxin + 8 H+ <=> Enzyme N6-(dihydrolipoyl)lysine + [Fe-S] cluster scaffold protein + 2 Hydrogen sulfide + 4 Fe2+ + 2 L-Methionine + 2 5'-Deoxyadenosine + 2 Oxidized [2Fe-2S] ferredoxin (R12423, EC 2.8.1.8). Catalysed by lipoyl synthase: lipA (C5O00_09025).
Step 3: From the substrate of step 1: Octanoyl-[acp] => [Glycine cleavage system H]-N6-octanoyl-L-lysine. Reaction R12428.
Step 4: [Glycine cleavage system H]-N6-octanoyl-L-lysine => Dihydrolipoylprotein. [Glycine cleavage system H]-N6-octanoyl-L-lysine + [Fe-S] cluster scaffold protein carrying a [4Fe-4S]2+ cluster + 2 S-Adenosyl-L-methionine + 2 Reduced [2Fe-2S] ferredoxin + 8 H+ <=> Dihydrolipoylprotein + [Fe-S] cluster scaffold protein + 2 Hydrogen sulfide + 4 Fe2+ + 2 L-Methionine + 2 5'-Deoxyadenosine + 2 Oxidized [2Fe-2S] ferredoxin (R12424, EC 2.8.1.8). Catalysed by lipoyl synthase: lipA.

Further reactions
- 2-Oxoglutarate + Thiamin diphosphate => 3-Carboxy-1-hydroxypropyl-ThPP. 2-Oxoglutarate + Thiamin diphosphate <=> 3-Carboxy-1-hydroxypropyl-ThPP + CO2 (R00621, EC 1.2.4.2). Catalysed by 2-oxoglutarate dehydrogenase E1 component: C5O00_03900.
- 3-Carboxy-1-hydroxypropyl-ThPP + Enzyme N6-(lipoyl)lysine <=> [Dihydrolipoyllysine-residue succinyltransferase] S-succinyldihydrolipoyllysine + Thiamin diphosphate (R03316, EC 1.2.4.2). Catalysed by 2-oxoglutarate dehydrogenase E1 component: C5O00_03900.
- Links Thiamin diphosphate + 3-Methyl-2-oxobutanoic acid and 2-Methyl-1-hydroxypropyl-ThPP. 3-Methyl-2-oxobutanoic acid + Thiamin diphosphate <=> 2-Methyl-1-hydroxypropyl-ThPP + CO2 (R07599, EC 1.2.4.4). Catalysed by 2-oxoisovalerate dehydrogenase E1 component: C5O00_12520.
- Links 2-Methyl-1-hydroxypropyl-ThPP + Enzyme N6-(lipoyl)lysine and Thiamin diphosphate + [Dihydrolipoyllysine-residue (2-methylpropanoyl)transferase] S-(2-methylpropanoyl)dihydrolipoyllysine. 2-Methyl-1-hydroxypropyl-ThPP + Enzyme N6-(lipoyl)lysine <=> [Dihydrolipoyllysine-residue (2-methylpropanoyl)transferase] S-(2-methylpropanoyl)dihydrolipoyllysine + Thiamin diphosphate (R07600, EC 1.2.4.4). Catalysed by 2-oxoisovalerate dehydrogenase E1 component: C5O00_12520.
- Links Thiamin diphosphate + 4-Methyl-2-oxopentanoate and 3-Methyl-1-hydroxybutyl-ThPP. 4-Methyl-2-oxopentanoate + Thiamin diphosphate <=> 3-Methyl-1-hydroxybutyl-ThPP + CO2 (R07601, EC 1.2.4.4). Catalysed by 2-oxoisovalerate dehydrogenase E1 component: C5O00_12520.
- Links 3-Methyl-1-hydroxybutyl-ThPP + Enzyme N6-(lipoyl)lysine and Thiamin diphosphate + [Dihydrolipoyllysine-residue (2-methylpropanoyl)transferase] S-(3-methylbutanoyl)dihydrolipoyllysine. 3-Methyl-1-hydroxybutyl-ThPP + Enzyme N6-(lipoyl)lysine <=> [Dihydrolipoyllysine-residue (2-methylpropanoyl)transferase] S-(3-methylbutanoyl)dihydrolipoyllysine + Thiamin diphosphate (R07602, EC 1.2.4.4). Catalysed by 2-oxoisovalerate dehydrogenase E1 component: C5O00_12520.
- Links Thiamin diphosphate + (S)-3-Methyl-2-oxopentanoic acid and 2-Methyl-1-hydroxybutyl-ThPP. (S)-3-Methyl-2-oxopentanoic acid + Thiamin diphosphate <=> 2-Methyl-1-hydroxybutyl-ThPP + CO2 (R07603, EC 1.2.4.4). Catalysed by 2-oxoisovalerate dehydrogenase E1 component: C5O00_12520.
- Links 2-Methyl-1-hydroxybutyl-ThPP + Enzyme N6-(lipoyl)lysine and Thiamin diphosphate + [Dihydrolipoyllysine-residue (2-methylpropanoyl)transferase] S-(2-methylbutanoyl)dihydrolipoyllysine. 2-Methyl-1-hydroxybutyl-ThPP + Enzyme N6-(lipoyl)lysine <=> [Dihydrolipoyllysine-residue (2-methylpropanoyl)transferase] S-(2-methylbutanoyl)dihydrolipoyllysine + Thiamin diphosphate (R07604, EC 1.2.4.4). Catalysed by 2-oxoisovalerate dehydrogenase E1 component: C5O00_12520.
- [Dihydrolipoyllysine-residue succinyltransferase] S-glutaryldihydrolipoyllysine => Enzyme N6-(dihydrolipoyl)lysine + Glutaryl-CoA. Glutaryl-CoA + Enzyme N6-(dihydrolipoyl)lysine <=> CoA + [Dihydrolipoyllysine-residue succinyltransferase] S-glutaryldihydrolipoyllysine (R02571, EC 2.3.1.61). Catalysed by 2-oxoglutarate dehydrogenase E2 component (dihydrolipoamide succinyltransferase): C5O00_02985, C5O00_03895.
- [Dihydrolipoyllysine-residue succinyltransferase] S-succinyldihydrolipoyllysine => Succinyl-CoA + Enzyme N6-(dihydrolipoyl)lysine. Succinyl-CoA + Enzyme N6-(dihydrolipoyl)lysine <=> CoA + [Dihydrolipoyllysine-residue succinyltransferase] S-succinyldihydrolipoyllysine (R02570, EC 2.3.1.61). Catalysed by 2-oxoglutarate dehydrogenase E2 component (dihydrolipoamide succinyltransferase): C5O00_02985, C5O00_03895.

This pathway is Lipoic acid metabolism - Pukyongia salina.
KEGG pathway aue00785
Class: Metabolism > Metabolism of cofactors and vitamins

Modules complete in this genome
- Glycine cleavage system (M00621)
- Pyruvate oxidation, pyruvate => acetyl-CoA (M00307)
- Lipoic acid biosynthesis, plants and bacteria, octanoyl-ACP => dihydrolipoyl-E2/H (M00881)
